Organism: Rattus norvegicus (translated from human by orthology)

Regulation collected from pathway and interaction resources:
Phosphorylation at Tyr106 by Abl1 [PhosphoSite, SIGNOR; PMID 25620702]

Target: NP+001008218
Identifier: NP_001008218